5-phospho-alpha-D-ribose 1-diphosphate biosynthesis in Limosilactobacillus frumenti DSM 13145

Class: Metabolic intermediate biosynthesis. Proteins placed by automatic annotation (unreviewed entries).

Sub-pathway: 5-phospho-alpha-D-ribose 1-diphosphate from D-ribose 5-phosphate (route I)
Step 1 of 1: ribose-phosphate diphosphokinase (EC 2.7.6.1). Genes: prs (FD27_GL001458, A0A0R1P0N2), prs (FD27_GL001513, A0A0R1P8Z3)
  D-ribose 5-phosphate + ATP = 5-phospho-alpha-D-ribose 1-diphosphate + AMP + H(+) [RHEA:15609]

Not placed at a step:
Member: phosphopentomutase (EC 5.4.2.7). Genes: deoB (FD27_GL001391, A0A0R1P6F2)
  alpha-D-ribose 1-phosphate = D-ribose 5-phosphate [RHEA:18793]
  2-deoxy-alpha-D-ribose 1-phosphate = 2-deoxy-D-ribose 5-phosphate [RHEA:27658]
